A KEGG organism pathway
Organism: Salipaludibacillus sp. LMS25 (Prokaryotes > Bacteria > Bacilli > Salipaludibacillus)
Derived from the reference map by orthology, which does not show that the pathway is active here.

## Reactions
Chorismate <=> Isochorismate (R01717, EC 5.4.4.2). Catalysed by isochorismate synthase: dhbC (MM221_10915).
Isochorismate => (2S,3S)-2,3-Dihydro-2,3-dihydroxybenzoate. Isochorismate + H2O <=> (2S,3S)-2,3-Dihydro-2,3-dihydroxybenzoate + Pyruvate (R03037, EC 3.3.2.1). Catalysed by bifunctional isochorismate lyase / aryl carrier protein: MM221_10925.
(2S,3S)-2,3-Dihydro-2,3-dihydroxybenzoate => 2,3-Dihydroxybenzoate. (2S,3S)-2,3-Dihydro-2,3-dihydroxybenzoate + NAD+ <=> 2,3-Dihydroxybenzoate + NADH + H+ (R01505, EC 1.3.1.28). Catalysed by 2,3-dihydro-2,3-dihydroxybenzoate dehydrogenase: MM221_10910.
2,3-Dihydroxybenzoate => Enterochelin. 6 ATP + 3 2,3-Dihydroxybenzoate + 3 L-Serine <=> Enterochelin + 6 AMP + 6 Diphosphate (R07644, EC 6.3.2.14). Catalysed by bifunctional isochorismate lyase / aryl carrier protein: MM221_10925; 2,3-dihydroxybenzoate---[aryl-carrier protein] ligase: MM221_10920.

## Other genes on the map
MM221_10930: amino acid adenylation domain-containing protein [K04780; EC 6.2.1.66]

Name of this pathway: Biosynthesis of siderophore group nonribosomal peptides - Salipaludibacillus sp. LMS25
KEGG pathway slms01053
Class: Metabolism > Metabolism of terpenoids and polyketides
